Organism: Mus musculus
Source: Rat Genome Database disease ontology annotations
Evidence codes: ISO sequence orthology

Genes annotated directly (1):
- Trpc3 (transient receptor potential cation channel, subfamily C, member 3): ISO from OMIM; ISO from ClinVar PMID:25477146

Disease: cerebellar ataxia type 41
An autosomal dominant cerebellar ataxia that has material basis in heterozygous mutation in the TRPC3 gene on chromosome 4q27.
Identifier: DOID:0111744
Synonyms: SCA41; spinocerebellar ataxia 41; SPINOCEREBELLAR ATAXIA TYPE 41; TRPC3-RELATED CONDITION
Parent terms: is a autosomal dominant cerebellar ataxia
